Gut microbiome atlas model msp_0440: Starch and sucrose metabolism
Organism: unclassified Roseburia (metagenomic species pangenome msp_0440)
14 reactions.
The model file names no subsystems; reactions are grouped by the subsystem or pathway that their identifiers have in BiGG, VMH, KEGG or MetaCyc, so a group may be only a fragment of its pathway.

1. beta-D-Glucoside glucohydrolase, EC 3.2.1.21
   H2O + CELB → 2 beta-D-Glucose  (cytosol)

2. 1,4-beta-D-Glucan glucohydrolase, EC 3.2.1.74, 3.2.1.21
   H2O + CELB → 2 D-Glucose  (cytosol)

3. Amylomaltase (maltotriose), EC 2.4.1.25
   Maltose + Amylotriose ⇌ D-Glucose + Maltotetraose  (cytosol)

4. Amylomaltase (maltotetraose), EC 2.4.1.25
   Maltose + Maltotetraose ⇌ D-Glucose + Maltopentaose  (cytosol)

5. Amylomaltase (maltopentaose), EC 2.4.1.25
   Maltose + Maltopentaose ⇌ D-Glucose + Maltohexaose  (cytosol)

6. Sucrose:orthophosphate alpha-D-glucosyltransferase, EC 2.4.1.7
   Phosphate + H+ + Sucrose ⇌ D-Fructose + Glucose-1-phosphate  (cytosol)

7. ATP:alpha-D-glucose-1-phosphate adenyltransferase, EC 2.7.7.27
   ATP + Glucose-1-phosphate ⇌ PPi + ADPglucose  (cytosol)

8. 1,4-alpha-D-Glucan:orthophosphate alpha-D-glucosyltransferase, EC 2.4.1.1
   Phosphate + H+ + Starch ⇌ Glucose-1-phosphate + Amylose  (cytosol)

9. beta-D-Glucose 1-phosphate 1,6-phosphomutase, EC 5.4.2.6
   beta-D-Glucose 1-phosphate ⇌ beta-D-Glucose 6-phosphate  (cytosol)

10. Sucrose 6-phosphate fructohydrolase, EC 3.2.1.26
   H2O + 6-Phosphosucrose → D-glucose-6-phosphate + D-Fructose  (cytosol)

11. Cyclomaltodextrin dextrin-hydrolase (decyclizing), EC 3.2.1.54
   H2O + Cyclomaltodextrin → Maltodextrin  (cytosol)

12. D-Glucoside glucohydrolase, EC 3.2.1.21
   H2O + D-Glucoside → D-Glucose + ROH  (cytosol)

13. 1,4-alpha-D-Glucan maltohydrolase, EC 3.2.1.2
   Starch → 4 D-Glucose + Maltose  (cytosol)

14. alpha-D-Glucoside glucohydrolase, EC 3.2.1.20
   H2O + Maltose → 2 D-Glucose  (cytosol)